(S)-3-hydroxy-3-methylglutaryl-CoA degradation in Sitta europaea

Class: Metabolic intermediate metabolism. Proteins placed by automatic annotation (unreviewed entries).

Sub-pathway: acetoacetate from (S)-3-hydroxy-3-methylglutaryl-CoA
Step 1 of 1: hydroxymethylglutaryl-CoA lyase (EC 4.1.3.4). Genes: Hmgcl (SITEUR_R05022, A0A7L1V5Q5), Hmgcll1 (SITEUR_R08068, A0A7L1VB90)
  (3S)-3-hydroxy-3-methylglutaryl-CoA = acetoacetate + acetyl-CoA [RHEA:24404]
